One subsystem of EMBL GEMs Nocardioides psychrotolerans CGMCC 1 11156, a genome-scale metabolic model of Nocardioides psychrotolerans CGMCC 1 11156: 5 reactions and 7 genes.
The model file names no subsystems; reactions are grouped by the subsystem or pathway that their identifiers have in BiGG, VMH, KEGG or MetaCyc, so a group may be only a fragment of its pathway.

1. Glutamine synthetase, EC 6.3.1.2
   ATP + L-Glutamate + Ammonium → ADP + L-Glutamine + H+ + Phosphate  (cytosol)
   Genes: WP_091113610.1 or WP_091116514.1

2. Glutaminase, EC 6.3.5.5
   L-Glutamine + H2O → L-Glutamate + Ammonium  (cytosol)
   Genes: WP_091111148.1

3. Glutamate Decarboxylase, EC 4.1.1.15
   L-Glutamate + H+ → 4-Aminobutanoate + CO2  (cytosol)
   Genes: WP_091115273.1

4. Glutamate dehydrogenase  NAD, EC 1.4.1.4
   L-Glutamate + H2O + NAD+ → 2-Oxoglutarate + H+ + NADH + Ammonium  (cytosol)
   Genes: WP_091115782.1

5. Glutamate synthase (NADPH), EC 1.4.1.13
   2-Oxoglutarate + L-Glutamine + H+ + NADPH → 2 L-Glutamate + NADP+  (cytosol)
   Genes: WP_091111781.1 and WP_091111783.1

Genes: WP_091113610.1, WP_091116514.1, WP_091115273.1, WP_091115782.1, WP_091111148.1, WP_091111781.1, WP_091111783.1

Subsystem: Glutamate metabolism